eciYali_batch (ecModels, model): Reactions with no subsystem (part 6 of 9)
Organism: Yarrowia lipolytica CLIB122
1820 reactions and 781 genes.

- 52.7193 prot_pool → prot_Q6CHF9 in the cytoplasm. draw_prot_Q6CHF9, encoded by YALI0A09427g.
- 33.886 prot_pool → prot_Q6CHH8 in the cytoplasm. draw_prot_Q6CHH8, encoded by YALI0A08668g.
- 37.2483 prot_pool → prot_Q6CHJ3 in the cytoplasm. draw_prot_Q6CHJ3, encoded by YALI0A08217g.
- 70.8446 prot_pool → prot_Q6CHK1 in the cytoplasm. draw_prot_Q6CHK1, encoded by YALI0A08041g.
- 42.4748 prot_pool → prot_Q6CHP1 in the cytoplasm. draw_prot_Q6CHP1, encoded by YALI0A06787g.
- 52.1425 prot_pool → prot_Q6CHQ0 in the cytoplasm. draw_prot_Q6CHQ0, encoded by YALI0A06589g.
- 88.0236 prot_pool → prot_Q6CHS7 in the cytoplasm. draw_prot_Q6CHS7, encoded by YALI0A05379g.
- 37.6545 prot_pool → prot_Q6CHU1 in the cytoplasm. draw_prot_Q6CHU1, encoded by YALI0A04983g.
- 20.3087 prot_pool → prot_Q6CHV1 in the cytoplasm. draw_prot_Q6CHV1, encoded by YALI0A04675g.
- 5-diphospho-1D-myo-inositol pentakisphosphate + H2O + 0.00034722 prot_Q6CHV1 → 2 H+ + myo-inositol hexakisphosphate + phosphate in the cytoplasm. 5-diphosphoinositol-1,2,3,4,6-pentakisphosphate diphosphohydrolase (No1), encoded by YALI0A04675g.
- 5,6-bis(diphospho)-1D-myo-inositol tetrakisphosphate + 3 H2O + 0.00034722 prot_Q6CHV1 → 6 H+ + myo-inositol 1,3,4,5,6-pentakisphosphate + 3 phosphate in the cytoplasm. diphosphoinositol-1,3,4,6-tetrakisphosphate diphosphohydrolase (No1), encoded by YALI0A04675g.
- myo-inositol 1,3,4,5,6-pentakisphosphate [cytoplasm] → myo-inositol 1,3,4,5,6-pentakisphosphate [nucleus]. 1D-myo-inositol 1,3,4,5,6-pentakisphosphate diffusion, no gene assigned. Modeling reaction required for intercellular transport, gene unknown
- myo-inositol 1,3,4,5,6-pentakisphosphate [nucleus] → myo-inositol 1,3,4,5,6-pentakisphosphate [cytoplasm]. 1D-myo-inositol 1,3,4,5,6-pentakisphosphate diffusion (reversible), no gene assigned. Modeling reaction required for intercellular transport, gene unknown
- 24.533 prot_pool → prot_Q6CI02 in the cytoplasm. draw_prot_Q6CI02, encoded by YALI0A02915g.
- 83.9752 prot_pool → prot_Q6CI15 in the cytoplasm. draw_prot_Q6CI15, encoded by YALI0A02541g.
- 86.3261 prot_pool → prot_Q6CI19 in the cytoplasm. draw_prot_Q6CI19, encoded by YALI0A02453g.
- 55.6483 prot_pool → prot_Q6CI26 in the cytoplasm. draw_prot_Q6CI26, encoded by YALI0A02310g.
- 59.7482 prot_pool → prot_Q6CI67 in the cytoplasm. draw_prot_Q6CI67, encoded by YALI0A01133g.
- 123.866 prot_pool → prot_Q6CIA2 in the cytoplasm. draw_prot_Q6CIA2, encoded by YALI0A00264g.
- 41.3568 prot_pool → prot_Q6L8K7 in the cytoplasm. draw_prot_Q6L8K7, encoded by YALI0E11099g.
- 32.0609 prot_pool → prot_Q99145 in the cytoplasm. draw_prot_Q99145, encoded by YALI0C05170g.
- 83.7578 prot_pool → prot_Q99148 in the cytoplasm. draw_prot_Q99148, encoded by YALI0F21010g.
- 43.4584 prot_pool → prot_Q9UVF4 in the cytoplasm. draw_prot_Q9UVF4, encoded by YALI0B02948g.
- 51.1446 prot_pool → prot_Q9Y753 in the cytoplasm. draw_prot_Q9Y753, encoded by YALI0A10076g.
- 12.7373 prot_pool → prot_W0TYM5 in the cytoplasm. draw_prot_W0TYM5, encoded by YALI0E11355g.
- 52.0011 prot_pool → prot_W0TYP2 in the cytoplasm. draw_prot_W0TYP2, encoded by YALI0B11154g.
- 5-diphospho-1D-myo-inositol pentakisphosphate + 2 H+ + phosphate → 4,5-bis(diphospho)-1D-myo-inositol tetrakisphosphate + H2O in the cytoplasm. 5PP-IP5 pyrophosphorylation to 4,5-PP2-IP4 (EC 2.7.4.21, 2.7.4.24), encoded by YALI0B13464g. Reaction included due to orthology and bidirectional BLAST with S. cerevisiae gene, added by getModelFromHomology
- 4,5-bis(diphospho)-1D-myo-inositol tetrakisphosphate + H2O → 5-diphospho-1D-myo-inositol pentakisphosphate + 2 H+ + phosphate in the cytoplasm. 5PP-IP5 pyrophosphorylation to 4,5-PP2-IP4 (reversible) (EC 2.7.4.21, 2.7.4.24), encoded by YALI0B13464g. Reaction included due to orthology and bidirectional BLAST with S. cerevisiae gene, added by getModelFromHomology
- 5-diphospho-1D-myo-inositol pentakisphosphate + 2 H+ + phosphate → 5,6-bis(diphospho)-1D-myo-inositol tetrakisphosphate + H2O in the cytoplasm. 5PP-IP5 pyrophosphorylation to 5,6-PP2-IP4 (EC 2.7.4.21, 2.7.4.24), encoded by YALI0B13464g. Reaction included due to orthology and bidirectional BLAST with S. cerevisiae gene, added by getModelFromHomology
- 5,6-bis(diphospho)-1D-myo-inositol tetrakisphosphate + H2O → 5-diphospho-1D-myo-inositol pentakisphosphate + 2 H+ + phosphate in the cytoplasm. 5PP-IP5 pyrophosphorylation to 5,6-PP2-IP4 (reversible) (EC 2.7.4.21, 2.7.4.24), encoded by YALI0B13464g. Reaction included due to orthology and bidirectional BLAST with S. cerevisiae gene, added by getModelFromHomology
- 2 glutathione + hydrogen peroxide → glutathione disulfide + 2 H2O in the mitochondrion. glutathione peroxidase, mitochondria, encoded by YALI0F21219g. Reaction included due to orthology with S. cerevisiae gene, added by getModelFromHomology
- glutathione disulfide + 2 H2O → 2 glutathione + hydrogen peroxide in the mitochondrion. glutathione peroxidase, mitochondria (reversible), encoded by YALI0F21219g. Reaction included due to orthology with S. cerevisiae gene, added by getModelFromHomology
- 9H-xanthine + PRPP → diphosphate + xanthosine-5-phosphate in the cytoplasm. xanthine phosphoribosyltransferase (EC 2.4.2.-), encoded by YALI0E16753g. Reaction included due to orthology and bidirectional BLAST with S. cerevisiae gene, added by getModelFromHomology
- (R)-mevalonate [extracellular] → (R)-mevalonate [cytoplasm]. (R)-mevalonate transport, no gene assigned. Modeling reaction required for intercellular transport, gene unknown
- (R)-mevalonate [cytoplasm] → (R)-mevalonate [extracellular]. (R)-mevalonate transport (reversible), no gene assigned. Modeling reaction required for intercellular transport, gene unknown
- 2-oxoadipic acid [mitochondrion] + 2-oxoglutarate [cytoplasm] → 2-oxoadipic acid [cytoplasm] + 2-oxoglutarate [mitochondrion]. 2-oxoadipate and 2-oxoglutarate transport, encoded by YALI0D02629g. Reaction included due to orthology and bidirectional BLAST with S. cerevisiae gene, added by getModelFromHomology
- 2-oxoadipic acid [cytoplasm] + 2-oxoglutarate [mitochondrion] → 2-oxoadipic acid [mitochondrion] + 2-oxoglutarate [cytoplasm]. 2-oxoadipate and 2-oxoglutarate transport (reversible), encoded by YALI0D02629g. Reaction included due to orthology and bidirectional BLAST with S. cerevisiae gene, added by getModelFromHomology
- 2-oxoglutarate [cytoplasm] + citrate [mitochondrion] → 2-oxoglutarate [mitochondrion] + citrate [cytoplasm]. AKG transporter, mitochonrial, encoded by YALI0B10736g. Reaction included due to orthology and bidirectional BLAST with S. cerevisiae gene, added by getModelFromHomology
- (S)-malate [cytoplasm] + 2-oxoglutarate [mitochondrion] → (S)-malate [mitochondrion] + 2-oxoglutarate [cytoplasm]. oxoglutarate/malate exchange, encoded by YALI0D02629g. Reaction included due to orthology and bidirectional BLAST with S. cerevisiae gene, added by getModelFromHomology
- (S)-malate [mitochondrion] + citrate [cytoplasm] → (S)-malate [cytoplasm] + citrate [mitochondrion]. citrate transport, encoded by YALI0F26323g. Reaction included due to orthology and bidirectional BLAST with S. cerevisiae gene, added by getModelFromHomology
- (S)-malate [cytoplasm] + phosphate [mitochondrion] → (S)-malate [mitochondrion] + phosphate [cytoplasm]. malate transport, encoded by YALI0B03344g. Reaction included due to orthology and bidirectional BLAST with S. cerevisiae gene, added by getModelFromHomology
- (S)-malate [cytoplasm] + citrate [mitochondrion] → (S)-malate [mitochondrion] + citrate [cytoplasm]. citrate transport (reversible), encoded by YALI0F26323g. Reaction included due to orthology and bidirectional BLAST with S. cerevisiae gene, added by getModelFromHomology
- citrate [cytoplasm] + phosphoenolpyruvate [mitochondrion] → citrate [mitochondrion] + phosphoenolpyruvate [cytoplasm]. citrate transport, encoded by YALI0F26323g. Reaction included due to orthology and bidirectional BLAST with S. cerevisiae gene, added by getModelFromHomology
- citrate [mitochondrion] + phosphoenolpyruvate [cytoplasm] → citrate [cytoplasm] + phosphoenolpyruvate [mitochondrion]. citrate transport (reversible), encoded by YALI0F26323g. Reaction included due to orthology and bidirectional BLAST with S. cerevisiae gene, added by getModelFromHomology
- citrate [cytoplasm] + isocitrate [mitochondrion] → citrate [mitochondrion] + isocitrate [cytoplasm]. citrate transport, encoded by YALI0F26323g. Reaction included due to orthology and bidirectional BLAST with S. cerevisiae gene, added by getModelFromHomology
- citrate [mitochondrion] + isocitrate [cytoplasm] → citrate [cytoplasm] + isocitrate [mitochondrion]. citrate transport (reversible), encoded by YALI0F26323g. Reaction included due to orthology and bidirectional BLAST with S. cerevisiae gene, added by getModelFromHomology
- 2-oxoglutarate [mitochondrion] + citrate [cytoplasm] → 2-oxoglutarate [cytoplasm] + citrate [mitochondrion]. AKG transporter, mitochonrial (reversible), encoded by YALI0B10736g. Reaction included due to orthology and bidirectional BLAST with S. cerevisiae gene, added by getModelFromHomology
- 2-oxoglutarate [cytoplasm] → 2-oxoglutarate [nucleus]. 2-oxoglutarate transport, no gene assigned. Modeling reaction required for intercellular transport, gene unknown
- 2-oxoglutarate [nucleus] → 2-oxoglutarate [cytoplasm]. 2-oxoglutarate transport (reversible), no gene assigned. Modeling reaction required for intercellular transport, gene unknown
- 2-oxoglutarate [cytoplasm] → 2-oxoglutarate [peroxisome]. AKG transporter, peroxisome, no gene assigned. Modeling reaction required for intercellular transport, gene unknown
- 2-oxoglutarate [peroxisome] → 2-oxoglutarate [cytoplasm]. AKG transporter, peroxisome (reversible), no gene assigned. Modeling reaction required for intercellular transport, gene unknown
- 2-oxoglutarate [cytoplasm] + (S)-malate [extracellular] → (S)-malate [cytoplasm] + 2-oxoglutarate [extracellular]. alpha-ketoglutarate/malate transporter, no gene assigned. Modeling reaction required for intercellular transport, gene unknown
- (S)-malate [cytoplasm] + 2-oxoglutarate [extracellular] → 2-oxoglutarate [cytoplasm] + (S)-malate [extracellular]. alpha-ketoglutarate/malate transporter (reversible), no gene assigned. Modeling reaction required for intercellular transport, gene unknown
- (S)-malate [extracellular] → (S)-malate [cytoplasm]. L-malate transport, no gene assigned. Modeling reaction required for intercellular transport, gene unknown
- (S)-malate [cytoplasm] → (S)-malate [extracellular]. L-malate transport (reversible), no gene assigned. Modeling reaction required for intercellular transport, gene unknown
- (S)-malate [cytoplasm] + oxaloacetate [peroxisome] → (S)-malate [peroxisome] + oxaloacetate [cytoplasm]. malate/oxaloacetate shuttle (reversible), no gene assigned. Modeling reaction required for intercellular transport, gene unknown
- (S)-malate [peroxisome] + oxaloacetate [cytoplasm] → (S)-malate [cytoplasm] + oxaloacetate [peroxisome]. malate/oxaloacetate shuttle, no gene assigned. Modeling reaction required for intercellular transport, gene unknown
- H+ [cytoplasm] + oxaloacetate [cytoplasm] → H+ [mitochondrion] + oxaloacetate [mitochondrion]. oxaloacetate transport, encoded by YALI0E04048g. Reaction included due to orthology and bidirectional BLAST with S. cerevisiae gene, added by getModelFromHomology
- oxaloacetate [cytoplasm] → oxaloacetate [extracellular]. oxaloacetate transport, no gene assigned. Modeling reaction required for intercellular transport, gene unknown
- oxaloacetate [extracellular] → oxaloacetate [cytoplasm]. oxaloacetate transport (reversible), no gene assigned. Modeling reaction required for intercellular transport, gene unknown
- 2-oxoglutarate [cytoplasm] → 2-oxoglutarate [extracellular]. 2-oxoglutarate transport (reversible), no gene assigned. Modeling reaction required for intercellular transport, gene unknown
- 2-oxoglutarate [extracellular] → 2-oxoglutarate [cytoplasm]. 2-oxoglutarate transport, no gene assigned. Modeling reaction required for intercellular transport, gene unknown
- citrate [cytoplasm] → citrate [extracellular]. citrate transport (reversible), no gene assigned. Modeling reaction required for intercellular transport, gene unknown
- citrate [extracellular] → citrate [cytoplasm]. citrate transport, no gene assigned. Modeling reaction required for intercellular transport, gene unknown
- 3-hexaprenyl-4,5-dihydroxybenzoic acid [cytoplasm] → 3-hexaprenyl-4,5-dihydroxybenzoic acid [mitochondrion]. 3-hexaprenyl-4,5-dihydroxybenzoate transport, no gene assigned. Modeling reaction required for intercellular transport, gene unknown
- 3-hexaprenyl-4,5-dihydroxybenzoic acid [mitochondrion] → 3-hexaprenyl-4,5-dihydroxybenzoic acid [cytoplasm]. 3-hexaprenyl-4,5-dihydroxybenzoate transport (reversible), no gene assigned. Modeling reaction required for intercellular transport, gene unknown
- 5-formyltetrahydrofolic acid [extracellular] → 5-formyltetrahydrofolic acid [cytoplasm]. 5-formyltetrahydrofolic acid transport, no gene assigned. Modeling reaction required for intercellular transport, gene unknown
- 5-formyltetrahydrofolic acid [cytoplasm] → 5-formyltetrahydrofolic acid [extracellular]. 5-formyltetrahydrofolic acid transport (reversible), no gene assigned. Modeling reaction required for intercellular transport, gene unknown
- H+ [extracellular] + 8-amino-7-oxononanoate [extracellular] → H+ [cytoplasm] + 8-amino-7-oxononanoate [cytoplasm]. 8-Amino-7-oxononanoate transport, encoded by YALI0F01078g or YALI0A19558g or YALI0E07205g or YALI0D17688g or YALI0A03135g or YALI0D00495g or YALI0E18139g or YALI0A07579g. Reaction curated in iYali4.0
- H+ [cytoplasm] + 8-amino-7-oxononanoate [cytoplasm] → H+ [extracellular] + 8-amino-7-oxononanoate [extracellular]. 8-Amino-7-oxononanoate transport (reversible), encoded by YALI0F01078g or YALI0A19558g or YALI0E07205g or YALI0D17688g or YALI0A03135g or YALI0D00495g or YALI0E18139g or YALI0A07579g. Reaction curated in iYali4.0
- CMP [mitochondrion] + CTP [cytoplasm] + H+ [cytoplasm] → CMP [cytoplasm] + CTP [mitochondrion] + H+ [mitochondrion]. CTP transport, encoded by YALI0F05500g. Reaction included due to orthology and bidirectional BLAST with S. cerevisiae gene, added by getModelFromHomology
- CTP [mitochondrion] → CTP [mitochondrial membrane]. CTP transport, mitochondrion-mitochondrial membrane, no gene assigned. Modeling reaction required for intercellular transport, gene unknown
- CTP [mitochondrial membrane] → CTP [mitochondrion]. CTP transport, mitochondrion-mitochondrial membrane (reversible), no gene assigned. Modeling reaction required for intercellular transport, gene unknown
- CMP [mitochondrion] + CTP [cytoplasm] + 2 H+ [cytoplasm] → CMP [cytoplasm] + CTP [mitochondrion] + 2 H+ [mitochondrion]. CTP/CMP antiport, encoded by YALI0F05500g. Reaction included due to orthology and bidirectional BLAST with S. cerevisiae gene, added by getModelFromHomology
- (R)-lactate [extracellular] + H+ [extracellular] → (R)-lactate [cytoplasm] + H+ [cytoplasm]. D-lactate transport, encoded by YALI0C15488g or YALI0C21406g or YALI0D20108g or YALI0D24607g or YALI0E32901g.
- (R)-lactate [cytoplasm] + H+ [cytoplasm] → (R)-lactate [mitochondrion] + H+ [mitochondrion]. D-lactate transport, no gene assigned. Modeling reaction required for intercellular transport, gene unknown
- (R)-lactate [cytoplasm] + H+ [cytoplasm] → (R)-lactate [extracellular] + H+ [extracellular]. D-lactate transport (reversible), encoded by YALI0C15488g or YALI0C21406g or YALI0D20108g or YALI0D24607g or YALI0E32901g.
- ergosterol [extracellular] → ergosterol [cytoplasm]. ergosterol transport, encoded by YALI0E14729g or YALI0F17996g or YALI0D25828g or YALI0B02544g or YALI0C20265g or YALI0B12980g. Reaction curated in iYali4.0
- ergosterol [cytoplasm] → ergosterol [lipid particle]. ergosterol transport, no gene assigned. Modeling reaction required for intercellular transport, gene unknown
- ergosterol [lipid particle] → ergosterol [cytoplasm]. ergosterol transport (reversible), no gene assigned. Modeling reaction required for intercellular transport, gene unknown
- ergosterol [cytoplasm] → ergosterol [cell envelope]. ergosterol transport, no gene assigned. Modeling reaction required for intercellular transport, gene unknown
- ergosterol [cell envelope] → ergosterol [cytoplasm]. ergosterol transport (reversible), no gene assigned. Modeling reaction required for intercellular transport, gene unknown
- ergosterol [cytoplasm] → ergosterol [endoplasmic reticulum membrane]. ergosterol transport, cytoplasm-ER membrane, no gene assigned. Modeling reaction required for intercellular transport, gene unknown
- ergosterol [endoplasmic reticulum membrane] → ergosterol [cytoplasm]. ergosterol transport, cytoplasm-ER membrane (reversible), no gene assigned. Modeling reaction required for intercellular transport, gene unknown
- ergosterol [cytoplasm] → ergosterol [extracellular]. ergosterol transport (reversible), encoded by YALI0E14729g or YALI0F17996g or YALI0D25828g or YALI0B02544g or YALI0C20265g or YALI0B12980g. Reaction curated in iYali4.0
- ergosterol [cytoplasm] → ergosterol [endoplasmic reticulum]. ergosterol transport (reversible), no gene assigned. Modeling reaction required for intercellular transport, gene unknown
- ergosterol [endoplasmic reticulum] → ergosterol [cytoplasm]. ergosterol transport, no gene assigned. Modeling reaction required for intercellular transport, gene unknown
- ergosterol [endoplasmic reticulum] → ergosterol [endoplasmic reticulum membrane]. ergosterol transport, ER-ER membrane, no gene assigned. Modeling reaction required for intercellular transport, gene unknown
- ergosterol [endoplasmic reticulum membrane] → ergosterol [endoplasmic reticulum]. ergosterol transport, ER-ER membrane (reversible), no gene assigned. Modeling reaction required for intercellular transport, gene unknown
- ethanolamine [extracellular] → ethanolamine [cytoplasm]. ethanolamine transport, no gene assigned. Modeling reaction required for intercellular transport, gene unknown
- ethanolamine [cytoplasm] → ethanolamine [extracellular]. ethanolamine transport (reversible), no gene assigned. Modeling reaction required for intercellular transport, gene unknown
- folate [extracellular] → folate [cytoplasm]. folic acid transport, no gene assigned. Modeling reaction required for intercellular transport, gene unknown
- folate [cytoplasm] → folate [extracellular]. folic acid transport (reversible), no gene assigned. Modeling reaction required for intercellular transport, gene unknown
- 1-(sn-glycero-3-phospho)-1D-myo-inositol [extracellular] → 1-(sn-glycero-3-phospho)-1D-myo-inositol [cytoplasm]. glycero-3-phospho-1-inositol transport, encoded by YALI0D08382g. Reaction included due to bidirectional BLAST with S. cerevisiae gene, added by getModelFromHomology
- 1-(sn-glycero-3-phospho)-1D-myo-inositol [cytoplasm] → 1-(sn-glycero-3-phospho)-1D-myo-inositol [extracellular]. glycero-3-phospho-1-inositol transport (reversible), encoded by YALI0D08382g. Reaction included due to bidirectional BLAST with S. cerevisiae gene, added by getModelFromHomology
- 1-(sn-glycero-3-phospho)-1D-myo-inositol [cytoplasm] → 1-(sn-glycero-3-phospho)-1D-myo-inositol [cell envelope]. 1-(sn-glycero-3-phospho)-1D-myo-inositol transport, cell envelope-cytoplasm (reversible), no gene assigned. Modeling reaction required for intercellular transport, gene unknown
- 1-(sn-glycero-3-phospho)-1D-myo-inositol [cell envelope] → 1-(sn-glycero-3-phospho)-1D-myo-inositol [cytoplasm]. 1-(sn-glycero-3-phospho)-1D-myo-inositol transport, cell envelope-cytoplasm, no gene assigned. Modeling reaction required for intercellular transport, gene unknown
- sn-glycero-3-phosphocholine [extracellular] → sn-glycero-3-phosphocholine [cytoplasm]. glycero-3-phosphocholine transport, encoded by YALI0D08382g. Reaction included due to bidirectional BLAST with S. cerevisiae gene, added by getModelFromHomology
- sn-glycero-3-phosphocholine [cytoplasm] → sn-glycero-3-phosphocholine [extracellular]. glycero-3-phosphocholine transport (reversible), encoded by YALI0D08382g. Reaction included due to bidirectional BLAST with S. cerevisiae gene, added by getModelFromHomology
- sn-glycero-3-phosphocholine [cytoplasm] → sn-glycero-3-phosphocholine [endoplasmic reticulum membrane]. sn-glycero-3-phosphocholine transport, ER membrane-cytoplasm (reversible), no gene assigned. Modeling reaction required for intercellular transport, gene unknown
- sn-glycero-3-phosphocholine [endoplasmic reticulum membrane] → sn-glycero-3-phosphocholine [cytoplasm]. sn-glycero-3-phosphocholine transport, ER membrane-cytoplasm, no gene assigned. Modeling reaction required for intercellular transport, gene unknown
- sn-glycero-3-phosphocholine [cytoplasm] → sn-glycero-3-phosphocholine [cell envelope]. sn-glycero-3-phosphocholine transport, cell envelope-cytoplasm (reversible), no gene assigned. Modeling reaction required for intercellular transport, gene unknown
- sn-glycero-3-phosphocholine [cell envelope] → sn-glycero-3-phosphocholine [cytoplasm]. sn-glycero-3-phosphocholine transport, cell envelope-cytoplasm, no gene assigned. Modeling reaction required for intercellular transport, gene unknown
- glycerol [extracellular] + H+ [extracellular] → glycerol [cytoplasm] + H+ [cytoplasm]. glycerol transport, encoded by YALI0E30283g. Reaction included due to orthology and bidirectional BLAST with S. cerevisiae gene, added by getModelFromHomology
- glycerol [cytoplasm] → glycerol [extracellular]. glycerol transport via channel, encoded by YALI0E05665g or YALI0F00462g. Reaction included due to orthology with S. cerevisiae gene, added by getModelFromHomology
- glycerol [cytoplasm] → glycerol [lipid particle]. glycerol transport, lipid particle-cytoplasm (reversible), no gene assigned. Modeling reaction required for intercellular transport, gene unknown
- glycerol [lipid particle] → glycerol [cytoplasm]. glycerol transport, lipid particle-cytoplasm, no gene assigned. Modeling reaction required for intercellular transport, gene unknown
- glycerol [cytoplasm] → glycerol [mitochondrial membrane]. glycerol transport, mm - cy (reversible), no gene assigned. Added via addRxnsGenesMets()
- glycerol [mitochondrial membrane] → glycerol [cytoplasm]. glycerol transport, mm - cy, no gene assigned. Added via addRxnsGenesMets()
- H+ [extracellular] + L-glycine [extracellular] → H+ [cytoplasm] + L-glycine [cytoplasm]. glycine transport, encoded by YALI0B09537g or YALI0B16522g or YALI0B19492g or YALI0B19800g or YALI0C00451g or YALI0C09889g or YALI0C17237g or YALI0D15422g or YALI0E10219g or YALI0F19866g. Reaction included due to orthology and bidirectional BLAST with S. cerevisiae gene, added by getModelFromHomology
- L-glycine [cytoplasm] → L-glycine [mitochondrion]. glycine transport, no gene assigned. Modeling reaction required for intercellular transport, gene unknown
- L-glycine [mitochondrion] → L-glycine [cytoplasm]. glycine transport (reversible), no gene assigned. Modeling reaction required for intercellular transport, gene unknown
- H+ [cytoplasm] + L-glycine [cytoplasm] → H+ [extracellular] + L-glycine [extracellular]. glycine transport (reversible), encoded by YALI0B09537g or YALI0B16522g or YALI0B19492g or YALI0B19800g or YALI0C00451g or YALI0C09889g or YALI0C17237g or YALI0D15422g or YALI0E10219g or YALI0F19866g. Reaction included due to orthology and bidirectional BLAST with S. cerevisiae gene, added by getModelFromHomology
- guanine [extracellular] + H+ [extracellular] → guanine [cytoplasm] + H+ [cytoplasm]. guanine transport, encoded by YALI0D07392g or YALI0F30569g. Reaction included due to orthology with S. cerevisiae gene, added by getModelFromHomology
- guanine [cytoplasm] → guanine [mitochondrion]. guanine transport, no gene assigned. Modeling reaction required for intercellular transport, gene unknown
- guanine [mitochondrion] → guanine [cytoplasm]. guanine transport (reversible), no gene assigned. Modeling reaction required for intercellular transport, gene unknown
- guanine [cytoplasm] + H+ [cytoplasm] → guanine [extracellular] + H+ [extracellular]. guanine transport (reversible), encoded by YALI0D07392g or YALI0F30569g. Reaction included due to orthology with S. cerevisiae gene, added by getModelFromHomology
- isopentenyl diphosphate [cytoplasm] → isopentenyl diphosphate [mitochondrion]. isopentenyl diphosphate transport, no gene assigned. Modeling reaction required for intercellular transport, gene unknown
- isopentenyl diphosphate [mitochondrion] → isopentenyl diphosphate [cytoplasm]. isopentenyl diphosphate transport (reversible), no gene assigned. Modeling reaction required for intercellular transport, gene unknown
- H+ [extracellular] + L-arginine [extracellular] → H+ [cytoplasm] + L-arginine [cytoplasm]. L-arganine transport, encoded by YALI0B16522g or YALI0B19338g or YALI0B19492g or YALI0B19800g or YALI0C00451g or YALI0C09889g or YALI0C17237g or YALI0E10219g or YALI0F19866g. Reaction included due to orthology with S. cerevisiae gene, added by getModelFromHomology
- H+ [cytoplasm] + L-arginine [cytoplasm] → H+ [mitochondrion] + L-arginine [mitochondrion]. arginine transport, no gene assigned. Modeling reaction required for intercellular transport, gene unknown
- H+ [cytoplasm] + L-arginine [cytoplasm] → H+ [extracellular] + L-arginine [extracellular]. L-arganine transport (reversible), encoded by YALI0B16522g or YALI0B19338g or YALI0B19492g or YALI0B19800g or YALI0C00451g or YALI0C09889g or YALI0C17237g or YALI0E10219g or YALI0F19866g. Reaction included due to orthology with S. cerevisiae gene, added by getModelFromHomology
- H+ [extracellular] + L-asparagine [extracellular] → H+ [cytoplasm] + L-asparagine [cytoplasm]. L-asparagine transport, encoded by YALI0B16522g or YALI0B19492g or YALI0B19800g or YALI0C00451g or YALI0C09889g or YALI0C17237g or YALI0D15422g or YALI0E10219g or YALI0F19866g. Reaction included due to orthology with S. cerevisiae gene, added by getModelFromHomology
- H+ [vacuole] + L-asparagine [cytoplasm] → H+ [cytoplasm] + L-asparagine [vacuole]. L-asparagine transport, encoded by YALI0F30063g. Reaction included due to orthology and bidirectional BLAST with S. cerevisiae gene, added by getModelFromHomology
- L-asparagine [cytoplasm] → L-asparagine [mitochondrion]. asparagine transport, no gene assigned. Modeling reaction required for intercellular transport, gene unknown
- H+ [cytoplasm] + L-asparagine [cytoplasm] → H+ [extracellular] + L-asparagine [extracellular]. L-asparagine transport (reversible), encoded by YALI0B16522g or YALI0B19492g or YALI0B19800g or YALI0C00451g or YALI0C09889g or YALI0C17237g or YALI0D15422g or YALI0E10219g or YALI0F19866g. Reaction included due to orthology with S. cerevisiae gene, added by getModelFromHomology
- H+ [extracellular] + L-cysteine [extracellular] → H+ [cytoplasm] + L-cysteine [cytoplasm]. L-cystine transport, encoded by YALI0B16522g or YALI0B19492g or YALI0B19800g or YALI0C09889g or YALI0C17237g or YALI0E10219g or YALI0F19866g. Reaction included due to orthology and bidirectional BLAST with S. cerevisiae gene, added by getModelFromHomology
- H+ [cytoplasm] + L-cysteine [cytoplasm] → H+ [extracellular] + L-cysteine [extracellular]. L-cystine transport (reversible), encoded by YALI0B16522g or YALI0B19492g or YALI0B19800g or YALI0C09889g or YALI0C17237g or YALI0E10219g or YALI0F19866g. Reaction included due to orthology and bidirectional BLAST with S. cerevisiae gene, added by getModelFromHomology
- H+ [vacuole] + L-glutamine [cytoplasm] → H+ [cytoplasm] + L-glutamine [vacuole]. L-glutamine transport, encoded by YALI0F30063g. Reaction included due to orthology and bidirectional BLAST with S. cerevisiae gene, added by getModelFromHomology
- H+ [extracellular] + L-glutamine [extracellular] → H+ [cytoplasm] + L-glutamine [cytoplasm]. L-glutamine transport, encoded by YALI0B16522g or YALI0B19492g or YALI0B19800g or YALI0C00451g or YALI0C09889g or YALI0C17237g or YALI0D15422g or YALI0E10219g or YALI0F19866g. Reaction included due to orthology with S. cerevisiae gene, added by getModelFromHomology
- L-glutamine [cytoplasm] → L-glutamine [nucleus]. L-glutamine transport, no gene assigned. Modeling reaction required for intercellular transport, gene unknown
- L-glutamine [nucleus] → L-glutamine [cytoplasm]. L-glutamine transport (reversible), no gene assigned. Modeling reaction required for intercellular transport, gene unknown
- H+ [cytoplasm] + L-glutamine [cytoplasm] → H+ [extracellular] + L-glutamine [extracellular]. L-glutamine transport (reversible), encoded by YALI0B16522g or YALI0B19492g or YALI0B19800g or YALI0C00451g or YALI0C09889g or YALI0C17237g or YALI0D15422g or YALI0E10219g or YALI0F19866g. Reaction included due to orthology with S. cerevisiae gene, added by getModelFromHomology
- H+ [extracellular] + L-histidine [extracellular] → H+ [cytoplasm] + L-histidine [cytoplasm]. L-histidine transport, encoded by YALI0B16522g or YALI0B19492g or YALI0B19800g or YALI0C09889g or YALI0C17237g or YALI0E10219g or YALI0F19866g. Reaction included due to orthology and bidirectional BLAST with S. cerevisiae gene, added by getModelFromHomology
- L-histidine [cytoplasm] → L-histidine [mitochondrion]. L-histidine transport, mitochondrial, no gene assigned. Modeling reaction required for intercellular transport, gene unknown
- H+ [cytoplasm] + L-histidine [cytoplasm] → H+ [extracellular] + L-histidine [extracellular]. L-histidine transport (reversible), encoded by YALI0B16522g or YALI0B19492g or YALI0B19800g or YALI0C09889g or YALI0C17237g or YALI0E10219g or YALI0F19866g. Reaction included due to orthology and bidirectional BLAST with S. cerevisiae gene, added by getModelFromHomology
- H+ [vacuole] + L-leucine [cytoplasm] → H+ [cytoplasm] + L-leucine [vacuole]. L-leucine transport, vacuoluar, encoded by YALI0F30063g. Reaction included due to orthology and bidirectional BLAST with S. cerevisiae gene, added by getModelFromHomology
- H+ [extracellular] + L-leucine [extracellular] → H+ [cytoplasm] + L-leucine [cytoplasm]. L-leucine transport, encoded by YALI0B16522g or YALI0B19492g or YALI0B19800g or YALI0C09889g or YALI0C17237g or YALI0E10219g or YALI0F19866g. Reaction included due to orthology and bidirectional BLAST with S. cerevisiae gene, added by getModelFromHomology
- H+ [cytoplasm] + L-leucine [cytoplasm] → H+ [extracellular] + L-leucine [extracellular]. L-leucine transport (reversible), encoded by YALI0B16522g or YALI0B19492g or YALI0B19800g or YALI0C09889g or YALI0C17237g or YALI0E10219g or YALI0F19866g. Reaction included due to orthology and bidirectional BLAST with S. cerevisiae gene, added by getModelFromHomology
- H+ [extracellular] + L-lysine [extracellular] → H+ [cytoplasm] + L-lysine [cytoplasm]. L-lysine transport, encoded by YALI0B09537g or YALI0B16522g or YALI0B19338g or YALI0B19492g or YALI0B19800g or YALI0C09889g or YALI0C17237g or YALI0E10219g or YALI0F19866g. Reaction included due to orthology with S. cerevisiae gene, added by getModelFromHomology
- L-lysine [cytoplasm] → L-lysine [mitochondrion]. lysine transport, no gene assigned. Modeling reaction required for intercellular transport, gene unknown
- H+ [cytoplasm] + L-lysine [cytoplasm] → H+ [extracellular] + L-lysine [extracellular]. L-lysine transport (reversible), encoded by YALI0B09537g or YALI0B16522g or YALI0B19338g or YALI0B19492g or YALI0B19800g or YALI0C09889g or YALI0C17237g or YALI0E10219g or YALI0F19866g. Reaction included due to orthology with S. cerevisiae gene, added by getModelFromHomology
- H+ [extracellular] + L-phenylalanine [extracellular] → H+ [cytoplasm] + L-phenylalanine [cytoplasm]. L-phenylalanine transport, encoded by YALI0B16522g or YALI0B19492g or YALI0B19800g or YALI0C09889g or YALI0C17237g or YALI0E10219g or YALI0F19866g. Reaction included due to orthology and bidirectional BLAST with S. cerevisiae gene, added by getModelFromHomology
- L-phenylalanine [cytoplasm] → L-phenylalanine [mitochondrion]. phenylalanine transport, no gene assigned. Modeling reaction required for intercellular transport, gene unknown
- H+ [cytoplasm] + L-phenylalanine [cytoplasm] → H+ [extracellular] + L-phenylalanine [extracellular]. L-phenylalanine transport (reversible), encoded by YALI0B16522g or YALI0B19492g or YALI0B19800g or YALI0C09889g or YALI0C17237g or YALI0E10219g or YALI0F19866g. Reaction included due to orthology and bidirectional BLAST with S. cerevisiae gene, added by getModelFromHomology
- H+ [extracellular] + L-proline [extracellular] → H+ [cytoplasm] + L-proline [cytoplasm]. L-proline transport, encoded by YALI0B09537g or YALI0B16522g or YALI0B19492g or YALI0B19800g or YALI0C09889g or YALI0C17237g or YALI0D15422g or YALI0E10219g or YALI0F19866g. Reaction included due to orthology and bidirectional BLAST with S. cerevisiae gene, added by getModelFromHomology
- L-proline [cytoplasm] → L-proline [mitochondrion]. L-proline transport, no gene assigned. Modeling reaction required for intercellular transport, gene unknown
- L-proline [mitochondrion] → L-proline [cytoplasm]. L-proline transport (reversible), no gene assigned. Modeling reaction required for intercellular transport, gene unknown
- H+ [cytoplasm] + L-proline [cytoplasm] → H+ [extracellular] + L-proline [extracellular]. L-proline transport (reversible), encoded by YALI0B09537g or YALI0B16522g or YALI0B19492g or YALI0B19800g or YALI0C09889g or YALI0C17237g or YALI0D15422g or YALI0E10219g or YALI0F19866g. Reaction included due to orthology and bidirectional BLAST with S. cerevisiae gene, added by getModelFromHomology
- H+ [extracellular] + L-serine [extracellular] → H+ [cytoplasm] + L-serine [cytoplasm]. L-serine transport, encoded by YALI0B16522g or YALI0B19492g or YALI0B19800g or YALI0C00451g or YALI0C09889g or YALI0C17237g or YALI0D15422g or YALI0E10219g or YALI0E20713g or YALI0F19866g. Reaction included due to orthology with S. cerevisiae gene, added by getModelFromHomology
- L-serine [cytoplasm] → L-serine [endoplasmic reticulum]. L-serine transport, no gene assigned. Modeling reaction required for intercellular transport, gene unknown
- L-serine [endoplasmic reticulum] → L-serine [cytoplasm]. L-serine transport (reversible), no gene assigned. Modeling reaction required for intercellular transport, gene unknown
- L-serine [cytoplasm] → L-serine [mitochondrion]. serine transport, no gene assigned. Modeling reaction required for intercellular transport, gene unknown
- L-serine [mitochondrion] → L-serine [cytoplasm]. serine transport (reversible), no gene assigned. Modeling reaction required for intercellular transport, gene unknown